primary ciliary dyskinesia 32
Mus musculus, Rat Genome Database disease ontology annotations

A primary ciliary dyskinesia that is characterized by autosomal recessive inheritance with near absence of radial spokes, respiratory distress in term neonates, impaired mucociliary clearance, chronic respiratory infections, bronchiectasis, and infertility and has material basis in homozygous or compound heterozygous mutation in the RSPH3 gene on chromosome 6q25.

Identifier: DOID:0110603
Synonyms: CILD32; CILIARY DYSKINESIA, PRIMARY, 32, WITHOUT SITUS INVERSUS
Parent terms: is a primary ciliary dyskinesia
Evidence codes: ISO sequence orthology

Genes annotated directly (1):
- Rsph3a (radial spoke 3A homolog (Chlamydomonas)): ISO from OMIM; ISO from ClinVar PMID:16199547
